# Cell cycle organisation > germline development > central cell fertilization

Organism: Avicennia marina
Source: MapMan bin assignment (PLAZA 5.0)

Cell cycle organisation > germline development > central cell fertilization > regulatory factor (GLAUCE) (3):
MSTRG.27411 MSTRG.6501 MSTRG.9241

Identifier: 13.7.3
Parent bin: Cell cycle organisation > germline development
Child terms with annotated genes: Cell cycle organisation > germline development > central cell fertilization > regulatory factor (GLAUCE) (3)
